EMBL GEMs Mycobacterium parmense DSM 44553: Transport, Outer Membrane
Organism: Mycobacterium parmense DSM 44553
11 reactions and 2 genes.
The model file names no subsystems; reactions are grouped by the subsystem or pathway that their identifiers have in BiGG, VMH, KEGG or MetaCyc, so a group may be only a fragment of its pathway.

1. 4-Hydroxybenzoate transport (extracellular) (4HBZtex)
   4-Hydroxybenzoate [extracellular space] ⇌ 4-Hydroxybenzoate [periplasm]
   Genes: WP_085270081.1

2. Arsenate transporter (extracellular to periplasm) (ASO4tex)
   Arsenate [extracellular space] ⇌ Arsenate [periplasm]
   Genes: WP_085270081.1

3. Benzoate transport via diffusion (extracellular to periplasm) (BZtex)
   Benzoate [extracellular space] ⇌ Benzoate [periplasm]
   Genes: WP_085270081.1

4. Fe-enterobactin transport via ton system (extracellular) (FEENTERtonex)
   Fe-enterobactin [extracellular space] + H+ [periplasm] → H+ [cytosol] + Fe-enterobactin [periplasm]

5. Guanine transport via diffusion (extracellular to periplasm) (GUAtex)
   Guanine [extracellular space] ⇌ Guanine [periplasm]
   Genes: WP_085270081.1

6. 4-hydroxyphenylacetate transport via diffusion (extracellular to periplasm) (HPAtex)
   4-Hydroxyphenylacetate [extracellular space] ⇌ 4-Hydroxyphenylacetate [periplasm]
   Genes: WP_085267553.1

7. Oxalate:Formate antiporter (extracellular to periplasm) (OXFOtex)
   Oxalate [extracellular space] ⇌ Oxalate [periplasm]
   Genes: WP_085270081.1

8. Protoheme transport irreversible out via diffusion (periplasm to extracellular) (PHEMEtiex)
   Protoheme [periplasm] → Protoheme [extracellular space]

9. Salmochelin S4 Fe III transport via ton system extracellular (SALCHS4FEtonex)
   H+ [periplasm] + Salmochelin-S4-Fe-III [extracellular space] → H+ [cytosol] + Salmochelin-S4-Fe-III [periplasm]

10. Toluene  outer membrane porin transport (TOLtex)
   Toluene [extracellular space] ⇌ Toluene [periplasm]
   Genes: WP_085270081.1

11. Vanillate transport via diffusion  extracellular to periplasm (VANLTtex)
   Vanillate [extracellular space] ⇌ Vanillate [periplasm]